Heme biosynthesis in Salinigranum rubrum GX10

Genome GCF_002906575.1 (Euryarchaeota); 7 of 14 orthologous groups present.

- GlnS, Glutamyl-tRNA synthetase (COG0008; EC 6.1.1.17): C2R22_RS12270 (WP_103426006.1, 577 aa)
- HemA, Glutamyl-tRNA reductase (COG0373; EC 1.2.1.70): C2R22_RS13220 (WP_103426169.1, 102 aa), C2R22_RS16770 (WP_103426781.1, 447 aa)
- HemL, Glutamate-1-semialdehyde aminotransferase (COG0001; EC 5.4.3.8): C2R22_RS20030 (WP_103427337.1, 445 aa)
- HemB, Delta-aminolevulinic acid dehydratase (porphobilinogen synthase) (COG0113; EC 4.2.1.24): C2R22_RS20005 (WP_103427333.1, 326 aa)
- HemC, Porphobilinogen deaminase (COG0181; EC 2.5.1.61): C2R22_RS20050 (WP_103427341.1, 360 aa)
- HemY, Protoporphyrinogen IX oxidase (COG1232; EC 1.3.3.4): C2R22_RS16645 (WP_103426759.1, 463 aa)
- CysG2, Siroheme synthase (precorrin-2 oxidase/ferrochelatase domain) (COG1648; EC 1.3.1.76): C2R22_RS16765 (WP_103426780.1, 241 aa)
Not found in this genome: HemD (COG1587), HemE (COG0407), HemF (COG0408), HemN (COG0635), FldA (COG0716), HemJ (COG1981), HemH (COG0276)
